A KEGG organism pathway
Organism: Paraburkholderia sprentiae (Prokaryotes > Bacteria > Betaproteobacteria > Paraburkholderia)
Projected from a reference pathway through KEGG orthologs, so not all of it need apply to this organism.

Reactions:
  Cholesterol => Cholest-4-en-3-one. Cholesterol + Oxygen <=> Cholest-4-en-3-one + Hydrogen peroxide (R01459, EC 1.1.3.6). Catalysed by cholesterol oxidase: BJG93_17185.
  Androstenedione => Androsta-1,4-diene-3,17-dione. Androstenedione + Acceptor <=> Androsta-1,4-diene-3,17-dione + Reduced acceptor (R09884, EC 1.3.99.4). Catalysed by 3-oxosteroid 1-dehydrogenase: BJG93_29220.

Name of this pathway: Steroid degradation - Paraburkholderia sprentiae
KEGG pathway pspw00984
Class: Metabolism > Xenobiotics biodegradation and metabolism
